Gut microbiome atlas model msp_0281: Aminoacyl-tRNA biosynthesis
Organism: Catenibacterium sp. CAG:290 (metagenomic species pangenome msp_0281)
17 reactions.
The model file names no subsystems; reactions are grouped by the subsystem or pathway that their identifiers have in BiGG, VMH, KEGG or MetaCyc, so a group may be only a fragment of its pathway.

reaction | equation | compartment | EC | gene rule | PMID
L-Tyrosine:tRNA(Tyr) ligase (AMP-forming) | ATP + H+ + L-Tyrosine + tRNA(Tyr) → PPi + AMP + L-Tyrosyl-tRNA(Tyr) | cytosol | 6.1.1.1 | - | -
L-Alanine:tRNA(Ala) ligase (AMP-forming) | ATP + L-Alanine + H+ + tRNA(Ala) → PPi + AMP + L-Alanyl-tRNA | cytosol | 6.1.1.7 | - | -
L-Arginine:tRNA(Arg) ligase (AMP-forming) | ATP + L-Arginine + H+ + tRNA(Arg) → PPi + AMP + L-Arginyl-tRNA | cytosol | 6.1.1.19 | - | -
L-Asparagine:tRNA(Asn) ligase (AMP-forming) | ATP + H+ + L-Asparagine + tRNA(Asn) → PPi + AMP + Asn-tRNA(Asn) | cytosol | 6.1.1.22 | - | -
L-Cysteine:tRNA(Cys) ligase (AMP-forming) | ATP + H+ + L-Cysteine + tRNA(Cys) → PPi + AMP + L-Cysteinyl-tRNA(Cys) | cytosol | 6.1.1.16 | - | -
Glycine:tRNA(Gly) ligase (AMP-forming) | ATP + Glycine + H+ + tRNA(Gly) → PPi + AMP + Glycyl-tRNA(Gly) | cytosol | 6.1.1.14 | - | -
L-Histidine:tRNA(His) ligase (AMP-forming) | ATP + H+ + L-Histidine + tRNA(His) → PPi + AMP + L-Histidyl-tRNA(His) | cytosol | 6.1.1.21 | - | -
L-Isoleucine:tRNA(Ile) ligase (AMP-forming) | ATP + H+ + L-Isoleucine + tRNA(Ile) → PPi + AMP + L-Isoleucyl-tRNA(Ile) | cytosol | 6.1.1.5 | - | -
L-Leucine:tRNA(Leu) ligase (AMP-forming) | ATP + H+ + L-Leucine + tRNA(Leu) → PPi + AMP + L-Leucyl-tRNA | cytosol | 6.1.1.4 | - | -
L-Methionine:tRNAMet ligase (AMP-forming) | ATP + L-Methionine + H+ + tRNA(Met) → PPi + AMP + L-Methionyl-tRNA | cytosol | 6.1.1.10 | - | -
L-Phenylalanine:tRNA(Ala) ligase (AMP-forming) | ATP + L-Phenylalanine + H+ + tRNA(Phe) → PPi + AMP + L-Phenylalanyl-tRNA(Phe) | cytosol | 6.1.1.20 | - | -
L-Proline:tRNA(Pro) ligase (AMP-forming) | ATP + H+ + L-Proline + tRNA(Pro) → PPi + AMP + L-Prolyl-tRNA(Pro) | cytosol | 6.1.1.15 | - | -
L-Serine:tRNA(Ser) ligase (AMP-forming) | ATP + L-Serine + tRNA(Ser) → PPi + AMP + L-Seryl-tRNA(Ser) | cytosol | 6.1.1.11 | - | -
L-Threonine:tRNA(Thr) ligase (AMP-forming) | ATP + L-Threonine + tRNA(Thr) → PPi + AMP + L-Threonyl-tRNA(Thr) | cytosol | 6.1.1.3 | - | -
L-Tryptophan -tRNA(Trp) ligase (AMP-forming) | ATP + L-Tryptophan + H+ + tRNA(Trp) → PPi + AMP + L-Tryptophanyl-tRNA(Trp) | cytosol | 6.1.1.2 | - | -
L-Valine:tRNAVal ligase (AMP-forming) | ATP + H+ + L-Valine + tRNA(Val) → PPi + AMP + L-Valyl-tRNA(Val) | cytosol | 6.1.1.9 | - | -
L-Aspartate:tRNA(Asp) ligase (AMP-forming) | ATP + L-Aspartate + H+ + tRNA(Asp) → PPi + AMP + L-Aspartyl-tRNA(Asp) | cytosol | 6.1.1.12, 6.1.1.23 | - | -